RNA processing > pre-RNA splicing > U2-type-intron-specific major spliceosome > U6-snRNP assembly factor (USB1)
Oryza sativa Japonica Group, MapMan bin assignment (MapMan store resource 541)

Identifier: 16.1.1.8
Parent bin: RNA processing > pre-RNA splicing > U2-type-intron-specific major spliceosome

Genes assigned to this bin (1):
- LOC4330165 (U6 snRNA phosphodiesterase)
